Galactose metabolism - Rhodovastum atsumiense
KEGG pathway rap00052
Organism: Rhodovastum atsumiense (Prokaryotes > Bacteria > Alphaproteobacteria > Rhodovastum)
Derived from the reference map by orthology, which does not show that the pathway is active here.
Class: Metabolism > Carbohydrate metabolism

Galactonate degradation, De Ley-Doudoroff pathway, galactonate => glycerate-3P (module M00552, complete in this genome)
(1) D-Galactonate => 2-Dehydro-3-deoxy-D-galactonate. D-Galactonate <=> 2-Dehydro-3-deoxy-D-galactonate + H2O (R03033, EC 4.2.1.6). Catalysed by galactonate dehydratase: dgoD (RHOA_4240).
(2) 2-Dehydro-3-deoxy-D-galactonate => 2-Dehydro-3-deoxy-6-phospho-D-galactonate. ATP + 2-Dehydro-3-deoxy-D-galactonate <=> ADP + 2-Dehydro-3-deoxy-6-phospho-D-galactonate (R03387, EC 2.7.1.58). Catalysed by 2-dehydro-3-deoxygalactonokinase: dgoK (RHOA_4238).
(3) 2-Dehydro-3-deoxy-6-phospho-D-galactonate => D-Glyceraldehyde 3-phosphate. 2-Dehydro-3-deoxy-6-phospho-D-galactonate <=> Pyruvate + D-Glyceraldehyde 3-phosphate (R01064, EC 4.1.2.21). Catalysed by 2-dehydro-3-deoxyphosphogalactonate aldolase: dgoA (RHOA_4239).
(4) D-Glyceraldehyde 3-phosphate => 3-Phospho-D-glyceroyl phosphate. D-Glyceraldehyde 3-phosphate + Orthophosphate + NAD+ <=> 3-Phospho-D-glyceroyl phosphate + NADH + H+ (R01061, EC 1.2.1.12). Catalysed by glyceraldehyde 3-phosphate dehydrogenase (phosphorylating): gapA (RHOA_1622), gap (RHOA_5274), gap (RHOA_6064).
(5) 3-Phospho-D-glyceroyl phosphate => 3-Phospho-D-glycerate. ATP + 3-Phospho-D-glycerate <=> ADP + 3-Phospho-D-glyceroyl phosphate (R01512, EC 2.7.2.3). Catalysed by phosphoglycerate kinase: pgk (RHOA_1621).

UDP-Galf biosynthesis, UDP-Glc => UDP-Galf (module M01004, complete in this genome)
(1) UDP-glucose <=> UDP-alpha-D-galactose (R00291, EC 5.1.3.2). Catalysed by UDP-glucose 4-epimerase: galE (RHOA_1868).
(2) UDP-alpha-D-galactose <=> UDP-alpha-D-galactofuranose (R00505, EC 5.4.99.9). Catalysed by UDP-galactopyranose mutase: glf (RHOA_1937), RHOA_5285.

Further reactions
  D-Galactose <=> alpha-D-Galactose (R10619, EC 5.1.3.3). Catalysed by aldose 1-epimerase: RHOA_1982, RHOA_3537, RHOA_5141, RHOA_5826.
  D-Tagatose 6-phosphate <=> D-Tagatose 1,6-bisphosphate. D-Tagatose 6-phosphate + ATP <=> D-Tagatose 1,6-bisphosphate + ADP (R03236, EC 2.7.1.11). Catalysed by 6-phosphofructokinase 2: pfkB (RHOA_0567); ATP-dependent phosphofructokinase / diphosphate-dependent phosphofructokinase: pfp (RHOA_0498), pfp (RHOA_5273).
  D-Tagatose 6-phosphate <=> D-Tagatose 1,6-bisphosphate. CTP + D-Tagatose 6-phosphate <=> CDP + D-Tagatose 1,6-bisphosphate (R03237, EC 2.7.1.11). Catalysed by 6-phosphofructokinase 2: pfkB.
  D-Tagatose 6-phosphate <=> D-Tagatose 1,6-bisphosphate. UTP + D-Tagatose 6-phosphate <=> UDP + D-Tagatose 1,6-bisphosphate (R03238, EC 2.7.1.11). Catalysed by 6-phosphofructokinase 2: pfkB.
  D-Tagatose 6-phosphate <=> D-Tagatose 1,6-bisphosphate. ITP + D-Tagatose 6-phosphate <=> IDP + D-Tagatose 1,6-bisphosphate (R03239, EC 2.7.1.11). Catalysed by 6-phosphofructokinase 2: pfkB.
  alpha-D-Glucose <=> alpha-D-Glucose 6-phosphate. ATP + alpha-D-Glucose <=> ADP + alpha-D-Glucose 6-phosphate (R01786, EC 2.7.1.2). Catalysed by glucokinase: glk (RHOA_1531).
  Sucrose => D-Glucose + D-Fructose. Sucrose + H2O <=> D-Fructose + D-Glucose (R00801, EC 3.2.1.20). Catalysed by alpha-glucosidase: aglA (RHOA_2067).
  D-Glucose 1-phosphate <=> UDP-glucose. UTP + D-Glucose 1-phosphate <=> Diphosphate + UDP-glucose (R00289, EC 2.7.7.9). Catalysed by UTP--glucose-1-phosphate uridylyltransferase: celA (RHOA_5242).
  D-Glucose 1-phosphate <=> alpha-D-Glucose 6-phosphate (R00959, EC 5.4.2.2). Catalysed by phosphoglucomutase: pgm (RHOA_2193).

Compounds on the reference map, across all species
UDP-glucose; D-Glucose; UDP-alpha-D-galactose; D-Fructose 6-phosphate; Sucrose; D-Fructose; D-Glucose 1-phosphate; Glycerone phosphate; Glycerol; D-Glyceraldehyde 3-phosphate; D-Galactose; myo-Inositol; D-Mannose; Lactose; alpha-D-Glucose; alpha-D-Galactose 1-phosphate; Raffinose; D-Glyceraldehyde; alpha-D-Glucose 6-phosphate; D-Sorbitol; D-Tagatose; D-Galactonate; alpha-D-Galactose; D-Tagatose 6-phosphate; D-Galactose 6-phosphate; N-Acetyl-D-galactosamine; 2-Dehydro-3-deoxy-D-galactonate; alpha-D-Galactosyl-(1->3)-1D-myo-inositol; 2-Dehydro-3-deoxy-6-phospho-D-galactonate; Stachyose; Galactitol; D-Galactosamine; D-Galactono-1,5-lactone; D-Galactono-1,4-lactone; UDP-alpha-D-galactofuranose; D-Tagatose 1,6-bisphosphate; Lactose 6'-phosphate; Melibiitol; Epimelibiose; 3-beta-D-Galactosyl-sn-glycerol; Melibiose; D-Gal alpha 1->6D-Gal alpha 1->6D-Glucose; Galactan; Galactitol 1-phosphate; N-Acetyl-D-galactosamine 6-phosphate; D-Galactosamine 6-phosphate

Modules complete in this genome
  Galactonate degradation, De Ley-Doudoroff pathway, galactonate => glycerate-3P (M00552)
  UDP-Galf biosynthesis, UDP-Glc => UDP-Galf (M01004)

Related pathways
  Glycolysis / Gluconeogenesis; Pentose phosphate pathway; Pentose and glucuronate interconversions; Fructose and mannose metabolism; Amino sugar and nucleotide sugar metabolism
